S-adenosylmethioninamine biosynthesis in Bucco capensis

Class: Amine and polyamine biosynthesis. Proteins placed by automatic annotation (unreviewed entries).

Sub-pathway: S-adenosylmethioninamine from S-adenosyl-L-methionine
Step 1 of 1: adenosylmethionine decarboxylase (EC 4.1.1.50). Genes: Amd1 (BUCCAP_R05292, A0A7K9H7I9)
  S-adenosyl-L-methionine + H(+) = S-adenosyl 3-(methylsulfanyl)propylamine + CO2 [RHEA:15981]
